Oxidative phosphorylation - Streptomyces nojiriensis
KEGG pathway snf00190
Organism: Streptomyces nojiriensis (Prokaryotes > Bacteria > Actinomycetota > Streptomyces)
Projected from a reference pathway through KEGG orthologs, so not all of it need apply to this organism.
Only part of this genome's gene assignments is listed here.
Class: Metabolism > Energy metabolism

## Reactions
  Succinate + Quinone => Fumarate + Hydroquinone. Quinone + Succinate <=> Hydroquinone + Fumarate (R02164, EC 1.3.5.1). Catalysed by succinate dehydrogenase flavoprotein subunit: sdhA_1 (JYK04_05244), sdhA_2 (JYK04_05462), frdA (JYK04_07170); succinate dehydrogenase iron-sulfur subunit: sdhB (JYK04_05243), frdB_1 (JYK04_05461), frdB_2 (JYK04_07171); succinate dehydrogenase cytochrome b subunit: sdhC (JYK04_05246), JYK04_07169.
  Ubiquinone + NADH + H+ => Ubiquinol + NAD+. Ubiquinone + NADH + H+ + 4 H+ <=> Ubiquinol + NAD+ + 4 H+ (R11945, EC 7.1.1.2). Catalysed by NADH-quinone oxidoreductase subunit A: nuoA (JYK04_05005), ndhC (JYK04_05040); NADH-quinone oxidoreductase subunit B: nuoB_1 (JYK04_05006), nuoB_2 (JYK04_05041); NADH-quinone oxidoreductase subunit C: nuoC (JYK04_05007), nqo5 (JYK04_05042); NADH-quinone oxidoreductase subunit D: nqo4 (JYK04_04837), nuoD (JYK04_05008); NADH-quinone oxidoreductase subunit E: nuoE (JYK04_05009); NADH-quinone oxidoreductase subunit F: nuoF_1 (JYK04_05010); NADH-quinone oxidoreductase subunit G: nuoG (JYK04_05011); NADH-quinone oxidoreductase subunit H: nuoH_1 (JYK04_05012), nuoH_2 (JYK04_05043); NADH-quinone oxidoreductase subunit I: nuoI_1 (JYK04_05013), nuoI_2 (JYK04_05044); NADH-quinone oxidoreductase subunit J: nuoJ_1 (JYK04_05014), nuoJ_2 (JYK04_05045); NADH-quinone oxidoreductase subunit K: JYK04_05015, JYK04_05046; NADH-quinone oxidoreductase subunit L: nuoL_1 (JYK04_05016), nuoL_2 (JYK04_05047); NADH-quinone oxidoreductase subunit M: nuoM (JYK04_05017), ndhD1 (JYK04_05048); NADH-quinone oxidoreductase subunit N: nuoN_1 (JYK04_05018), nuoN_2 (JYK04_05049).

## Other genes on the map
  cydA (JYK04_04340): Cytochrome bd ubiquinol oxidase subunit 1 [K00425; EC 7.1.1.7]
  ythA (JYK04_07420): Putative cytochrome bd menaquinol oxidase subunit I [K00425; EC 7.1.1.7]
  cydB (JYK04_04339): Cytochrome bd-I ubiquinol oxidase subunit 2 [K00426; EC 7.1.1.7]
  ythB (JYK04_07419): Putative cytochrome bd menaquinol oxidase subunit II [K00426; EC 7.1.1.7]
  ppk (JYK04_04128): Polyphosphate kinase [K00937; EC 2.7.4.1]
  ppa (JYK04_04811): Inorganic pyrophosphatase [K01507; EC 3.6.1.1]
  atpB (JYK04_05748): F-type H+-transporting ATPase subunit a [K02108]
  atpF_1 (JYK04_00924): F-type H+-transporting ATPase subunit b [K02109]
  atpF_2 (JYK04_05750): F-type H+-transporting ATPase subunit b [K02109]
  atpE (JYK04_05749): F-type H+-transporting ATPase subunit c [K02110]
  atpA (JYK04_05752): ATP synthase subunit alpha [K02111; EC 7.1.2.2, 7.2.2.1]
  atpD (JYK04_05754): ATP synthase subunit beta [K02112; EC 7.1.2.2, 7.2.2.1]
  atpH (JYK04_05751): F-type H+-transporting ATPase subunit delta [K02113]
  atpC (JYK04_05755): F-type H+-transporting ATPase subunit epsilon [K02114]
  atpG (JYK04_05753): F-type H+-transporting ATPase subunit gamma [K02115]
  ctaB (JYK04_02574): Protoheme IX farnesyltransferase [K02257; EC 2.5.1.141]
  ctaA_1 (JYK04_01696): Heme A synthase [K02259; EC 1.17.99.9]
  ctaA_2 (JYK04_02571): Heme A synthase [K02259; EC 1.17.99.9]
  ctaD (JYK04_02835): putative cytochrome c oxidase subunit 1 [K02274; EC 7.1.1.9]
  ctaC (JYK04_02836): Cytochrome c oxidase subunit 2 [K02275; EC 7.1.1.9]
  ctaE (JYK04_02831): putative cytochrome c oxidase subunit 3 [K02276; EC 7.1.1.9]
  yjlD_1 (JYK04_00811): NADH dehydrogenase-like protein YjlD [K03885; EC 1.6.5.9]
  JYK04_00829: NADH dehydrogenase-like protein [K03885; EC 1.6.5.9]
  yjlD_2 (JYK04_01630): NADH dehydrogenase-like protein YjlD [K03885; EC 1.6.5.9]
  JYK04_03662: NADH dehydrogenase-like protein [K03885; EC 1.6.5.9]
  JYK04_04172: NADH dehydrogenase-like protein [K03885; EC 1.6.5.9]
  qcrC (JYK04_02830): Cytochrome bc1 complex cytochrome c subunit [K03889; EC 7.1.1.8]
  qcrA (JYK04_02829): Cytochrome bc1 complex Rieske iron-sulfur subunit [K03890; EC 7.1.1.8]
  qcrB (JYK04_02828): Cytochrome bc1 complex cytochrome b subunit [K03891; EC 7.1.1.8]
  ppk2 (JYK04_07370): Polyphosphate:GDP phosphotransferase [K22468; EC 2.7.4.34]
  ctaF (JYK04_02834): Cytochrome c oxidase polypeptide 4 [K27109; EC 7.1.1.9]

## Modules complete in this genome
  NADH:quinone oxidoreductase, prokaryotes (M00144)
  Succinate dehydrogenase, prokaryotes (M00149)
  Cytochrome bc1 complex respiratory unit (M00151)
  Cytochrome c oxidase, prokaryotes (M00155)
  F-type ATPase, prokaryotes and chloroplasts (M00157)
